# Protein translocation > nucleus > nucleocytoplasmic transport > nuclear pore complex (NPC) > outer ring > scaffold nucleoporin (ELYS)

Organism: Solanum tuberosum
Source: MapMan bin assignment (PLAZA 5.0)

Genes assigned to this bin (1):
- LOC102605128 (E3 ubiquitin-protein ligase HOS1)

Identifier: 23.5.1.1.1.10
Parent bin: Protein translocation > nucleus > nucleocytoplasmic transport > nuclear pore complex (NPC) > outer ring
